KBase model GCF_000317045.1: genome-scale metabolic model of Geitlerinema sp. PCC 7407

The model has 1013 reactions, 961 metabolites and 730 genes. Metabolites by compartment: cytosol 888, extracellular space 73.
The model file names no subsystems; reactions are grouped by the subsystem or pathway that their identifiers have in BiGG, VMH, KEGG or MetaCyc, so a group may be only a fragment of its pathway.

Subsystems (reactions, genes):
- Reactions with no subsystem: 201, 181
- Exchange and demand reactions: 75, 0
- Transport: 50, 36
- Porphyrin and chlorophyll metabolism: 47, 44
- Glycerophospholipid metabolism: 43, 10
- Purine metabolism: 40, 53
- Fatty acid biosynthesis: 30, 12
- Pyrimidine metabolism: 27, 23
- Glycolysis / Gluconeogenesis: 19, 29
- Phenylalanine, tyrosine and tryptophan biosynthesis: 19, 19
- Folate biosynthesis: 18, 16
- Cysteine and methionine metabolism: 18, 18
- Arginine and proline metabolism: 18, 16
- Lipopolysaccharide biosynthesis: 18, 6
- Ubiquinone and other terpenoid-quinone biosynthesis: 16, 15
- Pentose phosphate pathway: 16, 16
- Oxidative Phosphorylation: 15, 21
- Glycine, serine and threonine metabolism: 15, 17
- Terpenoid backbone biosynthesis: 13, 9
- Alanine, aspartate and glutamate metabolism: 13, 18
- Amino sugar and nucleotide sugar metabolism: 13, 16
- Transport, Inner Membrane: 13, 19
- Pantothenate and CoA biosynthesis: 12, 9
- Histidine metabolism: 11, 13
- Starch and sucrose metabolism: 10, 7
- Nicotinate and nicotinamide metabolism: 10, 13
- Lipopolysaccharide Biosynthesis / Recycling: 10, 0
- Inorganic Ion Transport and Metabolism: 9, 19
- Riboflavin metabolism: 9, 7
- Valine, leucine and isoleucine biosynthesis: 9, 8
- Citrate cycle (TCA cycle): 8, 7
- Glyoxylate and dicarboxylate metabolism: 8, 8
- Peptidoglycan biosynthesis: 7, 4
- One carbon pool by folate: 7, 4
- Lysine biosynthesis: 7, 5
- Pyruvate metabolism: 7, 9
- Cofactor and Prosthetic Group Biosynthesis: 6, 10
- Fructose and mannose metabolism: 6, 8
- Streptomycin biosynthesis: 6, 8
- Vitamin B6 metabolism: 6, 6
- Carbon fixation in photosynthetic organisms: 6, 7
- Thiamine metabolism: 5, 4
- Nitrogen metabolism: 5, 7
- Alternate Carbon Metabolism: 5, 5
- Propanoate metabolism: 5, 3
- Glutathione metabolism: 4, 8
- Glycerolipid metabolism: 4, 6
- Lysine degradation: 3, 2
- Carotenoid biosynthesis: 3, 1
- Methane metabolism: 3, 4
- Phenylalanine metabolism: 3, 3
- Valine, leucine and isoleucine degradation: 3, 2
- D-Glutamine and D-glutamate metabolism: 3, 3
- beta-Alanine metabolism: 3, 4
- Inositol phosphate metabolism: 2, 1
- Transport, extracellular: 2, 2
- Sulfur metabolism: 2, 1
- Galactose metabolism: 2, 4
- superpathway of chorismate metabolism: 2, 1
- Citric Acid Cycle: 2, 2
- Lipid A-core biosynthesis (E. coli K-12): 2, 1
- adenosylcobalamin biosynthesis II (aerobic): 2, 2
- D-Alanine metabolism: 2, 1
- aerobic respiration I (cytochrome c): 2, 6
- Benzoate degradation: 2, 2
- long-chain fatty acid activation: 2, 1
- Biotin metabolism: 2, 2
- Biosynthesis of siderophore group nonribosomal peptides: 1, 1
- (aminomethyl)phosphonate degradation: 1, 1
- Cysteine Metabolism: 1, 1
- Taurine and hypotaurine metabolism: 1, 1
- Transport, Vacuolar: 1, 0
- Purine and Pyrimidine Biosynthesis: 1, 1
- poly(ribitol phosphate) wall teichoic acid biosynthesis I (B. subtilis): 1, 3
- Cyanoamino acid metabolism: 1, 1
- Butirosin and neomycin biosynthesis: 1, 1
- catechol degradation to beta-ketoadipate: 1, 1
- Teichoic acid biosynthesis: 1, 1
- superpathway of phospholipid biosynthesis I (bacteria): 1, 2
- Peptidoglycan Metabolism: 1, 1
- Transport, periplasmatic: 1, 1
- Lipoic acid metabolism: 1, 1
- superoxide radicals degradation: 1, 2
- Oxidoreduction of electron transfer metabolites: 1, 8
- rubber biosynthesis: 1, 1
- Alanine and Aspartate Metabolism: 1, 1
- heterolactic fermentation: 1, 1
- ATP biosynthesis: 1, 9
- Butanoate metabolism: 1, 1
- ophiobolin F biosynthesis: 1, 1
- Tryptophan metabolism: 1, 1
- enterobacterial common antigen biosynthesis: 1, 2
- Quinone Biosynthesis: 1, 1
- Selenocompound metabolism: 1, 1
- Carbon fixation pathways in prokaryotes: 1, 2
- Channel-type facilitator: 1, 4
- trehalose biosynthesis I: 1, 2
- Nucleotide Metabolism: 1, 1
- arsenic detoxification (mammals): 1, 1
- Aminobenzoate degradation: 1, 5
- superpathway of histidine, purine, and pyrimidine biosynthesis: 1, 1
- Transport, Outer Membrane Porin: 1, 5
- sedoheptulose bisphosphate bypass: 1, 1
- superpathway of purine nucleotides de novo biosynthesis II: 1, 1
- pentose phosphate pathway (oxidative branch) I: 1, 1
- Fatty acid activation: 1, 1
- Toluene degradation: 1, 0
- Fatty acid synthesis: 1, 0
- L-leucine degradation I: 1, 0
- superpathway of (Kdo)2-lipid A biosynthesis: 1, 0
- Lipids: 1, 0
- Valine, leucine, and isoleucine metabolism: 1, 0
- L-lysine biosynthesis I: 1, 0
- L-isoleucine degradation I: 1, 0

Biomass reaction GramNegativeBiomass auto biomass: 35.5403 H2O + 40.1102 ATP + 0.00309647 NAD + 0.00309647 NADP + 0.00309647 CoA + 0.00309647 FAD + 0.00309647 Pyridoxal phosphate + 0.00309647 S-Adenosyl-L-methionine + 0.219088 L-Glutamate + 0.00309647 Heme + 0.00309647 Mn2+ + 0.50987 Glycine + 0.00309647 Zn2+ + 0.427934 L-Alanine + 0.135407 GTP + 0.285438 L-Lysine + 0.200831 L-Aspartate + 0.00309647 GSH + 0.00309647 Sulfate + 0.246697 L-Arginine + 0.0841036 CTP + 0.219088 L-Glutamine + 0.179456 L-Serine + 0.00309647 TPP + 0.00309647 Cu2+ + 0.127801 L-Methionine + 0.0908319 UTP + 0.00309647 Ca2+ + 0.0472019 L-Tryptophan + 0.154519 L-Phenylalanine + 0.120677 L-Tyrosine + 0.0761465 L-Cysteine + 0.00309647 Tetrahydrofolate + 0.00309647 Cl- + 0.375389 L-Leucine + 0.013296 dATP + 0.00309647 Putrescine + 0.0792636 L-Histidine + 0.184355 L-Proline + 0.200831 L-Asparagine + 0.00309647 Co2+ + 0.352233 L-Valine + 0.211073 L-Threonine + 0.00309647 Calomide + 0.00309647 10-Formyltetrahydrofolate + 0.00309647 K+ + 0.00309647 Riboflavin + 0.0187425 dGTP + 0.00309647 Mg + 0.00309647 Spermidine + 0.241799 L-Isoleucine + 0.00309647 5-Methyltetrahydrofolate + 0.0187425 dCTP + 0.013296 TTP + 0.00309647 Siroheme + 0.0250106 Bactoprenyl diphosphate + 0.00309647 Fe2+ + 0.00309647 fe3 + 0.00309647 ACP + 0.00309647 2-Demethylmenaquinone 8 + 0.0250106 core oligosaccharide lipid A + 0.00309647 Menaquinone 8 + 0.010648 phosphatidylethanolamine dioctadecanoyl + 0.010648 Phosphatidylglycerol dioctadecanoyl + 0.00309647 Ubiquinone-8 + 0.0250106 Peptidoglycan polymer (n subunits) + 0.010648 Diisoheptadecanoylphosphatidylethanolamine + 0.010648 Dianteisoheptadecanoylphosphatidylethanolamine + 0.010648 Diisoheptadecanoylphosphatidylglycerol + 0.010648 Dianteisoheptadecanoylphosphatidylglycerol + 0.010648 Stearoylcardiolipin (B. subtilis) + 0.010648 Isoheptadecanoylcardiolipin (B. subtilis) + 0.010648 Anteisoheptadecanoylcardiolipin (B. subtilis) + Protein biosynthesis + DNA replication + RNA transcription => 40 ADP + 39.9969 Phosphate + 0.484595 PPi + 40 H+ + 0.00309647 Dimethylbenzimidazole + 0.00309647 Cobinamide + Biomass + 0.00309647 apo-ACP + 0.0250106 Peptidoglycan polymer (n-1 subunits)